Organism: Fonsecaea nubica. Proteins placed by automatic annotation (unreviewed entries).

Member: phosphatidylethanolamine N-methyltransferase (EC 2.1.1.17). Genes: AYO20_10917 (A0A178C3T3)
  a 1,2-diacyl-sn-glycero-3-phosphoethanolamine + S-adenosyl-L-methionine = a 1,2-diacyl-sn-glycero-3-phospho-N-methylethanolamine + S-adenosyl-L-homocysteine + H(+) [RHEA:11164]
Member: phosphatidyl-N-methylethanolamine N-methyltransferase (EC 2.1.1.71). Genes: AYO20_03482 (A0A178D6B4)
  a 1,2-diacyl-sn-glycero-3-phospho-N,N-dimethylethanolamine + S-adenosyl-L-methionine = a 1,2-diacyl-sn-glycero-3-phosphocholine + S-adenosyl-L-homocysteine + H(+) [RHEA:32739]
  a 1,2-diacyl-sn-glycero-3-phospho-N-methylethanolamine + S-adenosyl-L-methionine = a 1,2-diacyl-sn-glycero-3-phospho-N,N-dimethylethanolamine + S-adenosyl-L-homocysteine + H(+) [RHEA:32735]

Pathway: phosphatidylcholine biosynthesis (phospholipid metabolism) in Fonsecaea nubica.
